# Redox homeostasis > tocopherol biosynthesis > MPBQ-methyltransferase (VTE3)

Organism: Salvia bowleyana
Source: MapMan bin assignment (PLAZA 5.0)

Genes assigned to this bin (2):
- SalBow4G0512
- SalBow4G1706

Identifier: 10.6.4
Parent bin: Redox homeostasis > tocopherol biosynthesis
